Organism: Tilletiaria anomala UBC 951. Proteins placed by automatic annotation (unreviewed entries).

Sub-pathway: (S)-allantoin from urate
Step 1 of 3: factor independent urate hydroxylase (EC 1.7.3.3). Genes: K437DRAFT_259938 (A0A066V9P6)
  urate + O2 + H2O = 5-hydroxyisourate + H2O2 [RHEA:21368]

Pathway: urate degradation (purine metabolism) in Tilletiaria anomala UBC 951.
